Organism: Glycine max
Source: SoyCyc table of 20230103 (computationally predicted pathway/genome database)

Reaction steps:
1. GTP + H2O => H+ + formate + 7,8-dihydroneopterin 3'-triphosphate (EC 3.5.4.16)
   enzyme: GTP cyclohydrolase I, encoded by Glyma.16G089300, Glyma.08G347400, Glyma.09G199000, Glyma.03G085500, Glyma.03G085100, Glyma.18G158900
2. 7,8-dihydroneopterin 3'-triphosphate + H2O => H+ + 7,8-dihydroneopterin 3'-phosphate + diphosphate (EC 3.6.1.67)
   enzyme: dihydroneopterin triphosphate diphosphatase, encoded by Glyma.01G090900
3. 7,8-dihydroneopterin 3'-phosphate + H2O => D-erythro-7,8-dihydroneopterin + phosphate (EC 3.6.1)
   no enzyme is linked to this step in the database
4. D-erythro-7,8-dihydroneopterin => glycolaldehyde + 6-(hydroxymethyl)-7,8-dihydropterin (EC 4.1.2.25)
   enzyme: dihydroneopterin aldolase, encoded by Glyma.16G034300, Glyma.07G068300, Glyma.03G203800, Glyma.19G201200
5. 6-(hydroxymethyl)-7,8-dihydropterin + ATP => H+ + (7,8-dihydropterin-6-yl)methyl diphosphate + AMP (EC 2.7.6.3)
   enzyme: 2-amino-4-hydroxy-6-hydroxymethyldihydropteridine diphosphokinase, encoded by Glyma.02G120400, Glyma.01G062200
6. chorismate + L-glutamine => 4-amino-4-deoxychorismate + L-glutamate (EC 2.6.1.85)
   enzyme: 4-amino-4-deoxychorismate synthase, encoded by Glyma.20G179400, Glyma.10G211600
7. 4-amino-4-deoxychorismate => H+ + 4-aminobenzoate + pyruvate (EC 4.1.3.38)
   enzyme: aminodeoxychorismate lyase, encoded by Glyma.04G081001, Glyma.17G190800, Glyma.20G145700, Glyma.12G226400, Glyma.13G274402, Glyma.06G082700
8. (7,8-dihydropterin-6-yl)methyl diphosphate + 4-aminobenzoate => 7,8-dihydropteroate + diphosphate (EC 2.5.1.15)
   enzyme: dihydropteroate synthase, encoded by Glyma.02G120400, Glyma.01G062200
   follows step 5
9. L-glutamate + 7,8-dihydropteroate + ATP => H+ + 7,8-dihydrofolate monoglutamate + phosphate + ADP (EC 6.3.2.12)
   enzyme: dihydrofolate synthetase, encoded by Glyma.10G065800, Glyma.14G160851, Glyma.14G160900
10. a 7,8-dihydrofolate + NADPH + H+ => a tetrahydrofolate + NADP+ (EC 1.5.1.3)
   enzyme: dihydrofolate reductase, encoded by Glyma.04G010800, Glyma.02G211600, Glyma.12G041000, Glyma.11G115200, Glyma.14G179200, Glyma.06G010600, Glyma.03G004300, Glyma.19G121600, DHFR-TS
11. a tetrahydrofolate + L-glutamate + ATP => a tetrahydrofolate + ADP + phosphate (EC 6.3.2.17)
   enzyme: folylpoly-α-glutamate synthetase, encoded by Glyma.02G251400, Glyma.02G191500, Glyma.10G105400, Glyma.14G065400, Glyma.18G034200
12. 5,6,7,8-tetrahydrofolate + L-glutamate + ATP => 2 H+ + THF-L-glutamate + ADP + phosphate (EC 6.3.2.17)
   enzyme: Tetrahydrofolate synthase, encoded by Glyma.02G251400, Glyma.02G191500, Glyma.10G105400, Glyma.14G065400, Glyma.18G034200
   follows step 10
13. UDP-α-D-glucose + 4-aminobenzoate => p-aminobenzoate-β-D-glucopyranosyl ester + UDP
   no enzyme is linked to this step in the database
   follows step 7
14. a 5,10-methenyltetrahydrofolate + H2O <=> an N10-formyltetrahydrofolate + H+ (EC 3.5.4.9)
   enzyme: methenyltetrahydrofolate cyclohydrolase, encoded by Glyma.09G262300, Glyma.06G316100, Glyma.06G315600, Glyma.03G212700, Glyma.03G000600, Glyma.19G209700, Glyma.18G229900
15. an N10-formyltetrahydrofolate + ADP + phosphate <=> a tetrahydrofolate + ATP + formate (EC 6.3.4.3)
   enzyme: formate:tetrahydropteroylpolyglutamate ligase, encoded by Glyma.20G243700, Glyma.10G112700, Glyma.10G293800

Genes (48): Glyma.16G089300, Glyma.08G347400, Glyma.09G199000, Glyma.03G085500, Glyma.03G085100, Glyma.18G158900, Glyma.01G090900, Glyma.16G034300, Glyma.07G068300, Glyma.03G203800, Glyma.19G201200, Glyma.02G120400, Glyma.01G062200, Glyma.20G179400, Glyma.10G211600, Glyma.04G081001, Glyma.17G190800, Glyma.20G145700, Glyma.12G226400, Glyma.13G274402, Glyma.06G082700, Glyma.10G065800, Glyma.14G160851, Glyma.14G160900, Glyma.04G010800, Glyma.02G211600, Glyma.12G041000, Glyma.11G115200, Glyma.14G179200, Glyma.06G010600, Glyma.03G004300, Glyma.19G121600, DHFR-TS, Glyma.02G251400, Glyma.02G191500, Glyma.10G105400, Glyma.14G065400, Glyma.18G034200, Glyma.09G262300, Glyma.06G316100, Glyma.06G315600, Glyma.03G212700, Glyma.03G000600, Glyma.19G209700, Glyma.18G229900, Glyma.20G243700, Glyma.10G112700, Glyma.10G293800

This is the pathway tetrahydrofolate biosynthesis II

Identifier: PWY-3742
Pathway class: Folate Biosynthesis
Evidence in the reference record: computational

Summary (from the reference record of this pathway):
General information: Tetrahydrofolate (vitamin B9) and its derivatives, commonly termed folates, are vital cofactors for enzymes mediating one-carbon-transfer reactions [PMID 9190084] [PMID 10785666]. Folates are involved in a wide range of key metabolic functions including the biosynthesis of methionine, purines, thymidylate and panthotenate. In plants folates are also involved in photorespiration, amino acid metabolism and chloroplastic protein biosynthesis [PMID 11960743] [PMID 12644692]. The fluxes through C1 pathways mediated by folates are especially high for methylated compounds such as the secondary metabolites lignin, alkaloids and betaines and for primary metabolites such as choline, pectine and chlorophyll [PMID 11337394]. Although the biosynthetic steps in microbial folate biosynthesis essentially mirror the plant variant several differences are noteworthy. In contrast to the bacteria pathway (superpathway of tetrahydrofolate biosynthesis and salvage) which predominantly takes place in the cytosol, the plant variant of tetrahydrofolate biosynthesis is split between three subcellular compartments [PMID 11960743]. Several plant enzymes involved in the tetrahydrofolate biosynthesis differ from their microbial counterparts with regard to functionality, regulation and composition [PMID 9190084] [PMID 14745019] [PMID 15500462]. Plants prefer the polyglutamylated forms of folates (compare folate polyglutamylation, folate polyglutamylation II) since the turnover rate of those compounds is markedly increased [PMID 9190084] and meets the high demands for folates as observed in plants [PMID 11960743]. In addition the conjugated forms of folate facilitate the retention of the vitamin within the cell and its subcellular compartments [PMID 1916088]. Bacteria, fungi, and plants synthesize folates de novo, but humans are unable to synthesize folate and need a dietary supply. Lack of folate is the most serious vitamin deficiency decease for humans and results in reduced DNA synthesis and cell division rate. Folates are, to a varying degree, all unstable, due to the oxidative cleavage into pteridine and pPABA glutamate moieties which is additionally promoted by light. The high demand for folate in fundamental metabolic processes and their chemical susceptibility to oxygen and light may be part of the difficulties to prevent folate deficiency even in highly developed countries and has aroused intensive research to genetically engineer the folate biosynthetic pathway. Special information: Folates are tripartite molecules and are made up of pterin, p-aminobenzoate (pABA) and glutamate moieties. In plants the pterin moiety is formed from GTP in the cytosol, which couples to pABA (synthesized in plastids) in mitochondria followed by subsequent glutamylation and reduction steps which may take place in cytosol, mitochondria and plastids [PMID 11960743] [PMID 11752472]. The one-carbon units are either attached to the N-5 of the pterin moiety, to the N-10 of the pAPA moiety or are brigded in between those two (e.g. 5,10-methenyl or methylene-THF). Increased efforts in research to unravel the plant folate biosynthesis have recently resulted in the cloning of the missing plant enzymes - aminodeoxychorismate synthase (ADCS) [PMID 14745019], aminodeoxychorismate lyase (ADC lyase) [PMID 15500462] and dihydroneopterin aldolase (DHN aldolase) [PMID 15107504] [PMID 15165863]completing the enzymatic steps in folate biosynthesis. In the pABA branch a reaction unique to plants has been identified, which reversibly converts pABA to its glucose ester by a cytosolic glucosyltransferase. It has been shown that most of the pAPA in plants exists as glucose ester. Although the physiological function of this reaction remains to be elucidated the glucose ester was proposed to be involved in storage and transportation processes of pAPA [PMID 12668665]. The complete set of folate enzymes is only present in mitochondria. However, the recent discovery that folylpolyglutamate synthases are present in cytosol, mitochondria and plastids with each of them encoded by a different gene in Arabidopsis thaliana [PMID 11752472] points to the fact that at least parts of the pathway can be carried out independently in those compartments. Interestingly, the enzyme hydrolyzing the polyglutamylated folates (γ-glutamyl hydrolase) has been found to be an extracellular enzyme in plants [PMID 8912628]. Consequently, the transport and exact conversion of folates and their derivatives within the different cell compartments and their regulation pattern remains to be clarified before successfully attempting the endeavor to genetically engineer this pathway.
